Pyridoxal 5'-phosphate salvage in Boletus reticuloceps

Class: Cofactor metabolism. Proteins placed by automatic annotation (unreviewed entries).

Other members. Genes: JVT61DRAFT_1099 (A0A8I2YRA5)
